Carbamoyl phosphate degradation in Stecheria intestinalis

Class: Metabolic intermediate metabolism. Proteins placed by automatic annotation (unreviewed entries).

Sub-pathway: CO(2) and NH(3) from carbamoyl phosphate
Step 1 of 1: carbamate kinase (EC 2.7.2.2). Genes: arcC (FYJ51_10270, A0A7X2NTI1)
  hydrogencarbonate + NH4(+) + ATP = carbamoyl phosphate + ADP + H2O + H(+) [RHEA:10152]
